Selenocysteinyl-tRNA(Sec) biosynthesis in Chromobacterium paludis

Class: Aminoacyl-tRNA biosynthesis. Proteins placed by automatic annotation (unreviewed entries).

Sub-pathway: L-seryl-tRNA(Sec) from L-serine and tRNA(Sec)
Step 1 of 1: serine--tRNA ligase (EC 6.1.1.11). Genes: serS (FYK34_02265, A0A5C1DCQ7)
  tRNA(Ser) + L-serine + ATP = L-seryl-tRNA(Ser) + AMP + diphosphate + H(+) [RHEA:12292]
  tRNA(Sec) + L-serine + ATP = L-seryl-tRNA(Sec) + AMP + diphosphate + H(+) [RHEA:42580]
